Vradi10g06090 targets
Vigna radiata, PlantRegMap

Method: promoter motif matches that lie in conserved elements or pass the FunTFBS conservation filter

Targets with a functional binding site (FunTFBS) (26):
Vradi02g04070 Vradi08g19420 Vradi01g05310 Vradi01g00530 Vradi09g03530 Vradi11g08990 Vradi0365s00010 Vradi02g04910 Vradi0332s00180 Vradi06g13110 Vradi04g02780 Vradi01g12440 Vradi02g06110 Vradi06g06300 Vradi03g05200 Vradi0083s01090 Vradi0215s00040 Vradi06g15010 Vradi04g02440 Vradi11g05870 Vradi0095s00020 Vradi02g04060 Vradi08g09590 Vradi07g27840 Vradi0263s00020
Vradi04g08590

Targets with a motif in a conserved element (42):
Vradi0086s00470, Vradi0111s00180, Vradi01g04950, Vradi01g06570, Vradi01g09580, Vradi0212s00060, Vradi0228s00070, Vradi0259s00030, Vradi02g12220, Vradi02g13290, Vradi02g14330, Vradi0385s00110, Vradi03g00160, Vradi03g06220, Vradi03g06700, Vradi05g01260, Vradi05g09080, Vradi05g13010, Vradi05g16110, Vradi05g17920, Vradi06g02980, Vradi06g04240, Vradi07g06440, Vradi07g13260, Vradi07g23100,
Vradi07g25940, Vradi07g27010, Vradi07g29690, Vradi08g01650, Vradi08g04730, Vradi08g06590, Vradi08g07640, Vradi08g18130, Vradi08g19890, Vradi10g00960, Vradi10g07140, Vradi10g07350, Vradi10g10400, Vradi10g11820, Vradi11g01710, Vradi11g01870, Vradi11g02510
